Glutathione biosynthesis in Pseudomonas abyssi

Class: Sulfur metabolism. Proteins placed by automatic annotation (unreviewed entries).

Sub-pathway: glutathione from L-cysteine and L-glutamate
Step 1 of 2: glutamate--cysteine ligase (EC 6.3.2.2). Genes: gshA (CNQ84_15935, A0A2A3MFB3), gshA (ASB58_17950, A0A395QZH0)
  L-cysteine + L-glutamate + ATP = gamma-L-glutamyl-L-cysteine + ADP + phosphate + H(+) [RHEA:13285]
Step 2 of 2: glutathione synthase (EC 6.3.2.3). Genes: gshB (CNQ84_16000, A0A2A3MET5), gshB (ASB58_17880, A0A395QYH7)
  gamma-L-glutamyl-L-cysteine + glycine + ATP = glutathione + ADP + phosphate + H(+) [RHEA:13557]
